# Protein homeostasis > protein quality control > cytosolic  Hsp70 chaperone system > nucleotide exchange factor (BAG)

Organism: Lolium perenne
Source: MapMan bin assignment (PLAZA 5.0)

Genes assigned to this bin (4):
- V3.Lp_chr7_0.1G382
- V3.Lp_chr2_0G21332
- V3.Lp_chr5_0G16952
- V3.Lp_chr7_0.1G4314

Identifier: 19.1.5.4
Parent bin: Protein homeostasis > protein quality control > cytosolic  Hsp70 chaperone system
